# Lipoic acid metabolism - Psychroserpens ponticola
KEGG pathway ppon00785
Organism: Psychroserpens ponticola (Prokaryotes > Bacteria > Bacteroidota > Psychroserpens)
The steps and any description are KEGG's general ones. This genome's genes are matched to them by orthology.
Class: Metabolism > Metabolism of cofactors and vitamins

## Pyruvate oxidation, pyruvate => acetyl-CoA (module M00307, complete in this genome)
Step 1: Pyruvate + Thiamin diphosphate => 2-(alpha-Hydroxyethyl)thiamine diphosphate. Pyruvate + Thiamin diphosphate <=> 2-(alpha-Hydroxyethyl)thiamine diphosphate + CO2 (R00014, EC 1.2.4.1). Catalysed by pyruvate dehydrogenase E1 component subunit alpha: pdhA (MUN68_013140); pyruvate dehydrogenase E1 component subunit beta: MUN68_001175.
Step 2: 2-(alpha-Hydroxyethyl)thiamine diphosphate + Enzyme N6-(lipoyl)lysine <=> [Dihydrolipoyllysine-residue acetyltransferase] S-acetyldihydrolipoyllysine + Thiamin diphosphate (R03270, EC 1.2.4.1). Catalysed by pyruvate dehydrogenase E1 component subunit alpha: pdhA; pyruvate dehydrogenase E1 component subunit beta: MUN68_001175.
Step 3: [Dihydrolipoyllysine-residue acetyltransferase] S-acetyldihydrolipoyllysine => Acetyl-CoA + Enzyme N6-(dihydrolipoyl)lysine. Acetyl-CoA + Enzyme N6-(dihydrolipoyl)lysine <=> CoA + [Dihydrolipoyllysine-residue acetyltransferase] S-acetyldihydrolipoyllysine (R02569, EC 2.3.1.12). Catalysed by pyruvate dehydrogenase E2 component (dihydrolipoyllysine-residue acetyltransferase): MUN68_013135.
  Alternative to steps 1-3: Pyruvate => Acetyl-CoA. Pyruvate + CoA + NAD+ <=> Acetyl-CoA + CO2 + NADH + H+ (R00209, EC 1.2.1.104). Catalysed by pyruvate dehydrogenase E1 component subunit alpha: pdhA; pyruvate dehydrogenase E1 component subunit beta: MUN68_001175; dihydrolipoyl dehydrogenase: lpdA (MUN68_005950), lpdA (MUN68_010255); pyruvate dehydrogenase E2 component (dihydrolipoyllysine-residue acetyltransferase): MUN68_013135.
Step 4: Enzyme N6-(dihydrolipoyl)lysine <=> Enzyme N6-(lipoyl)lysine. Enzyme N6-(dihydrolipoyl)lysine + NAD+ <=> Enzyme N6-(lipoyl)lysine + NADH + H+ (R07618, EC 1.8.1.4). Catalysed by dihydrolipoyl dehydrogenase: lpdA.

## Lipoic acid biosynthesis, plants and bacteria, octanoyl-ACP => dihydrolipoyl-E2/H (module M00881, complete in this genome)
Step 1: Octanoyl-[acp] => [Lipoyl-carrier protein E2]-N6-octanoyl-L-lysine. Octanoyl-[acp] + Lipoyl-carrier protein E2 <=> [Lipoyl-carrier protein E2]-N6-octanoyl-L-lysine + Acyl-carrier protein (R12427, EC 2.3.1.181). Catalysed by lipoyl(octanoyl) transferase: lipB (MUN68_013310).
Step 2: [Lipoyl-carrier protein E2]-N6-octanoyl-L-lysine => Enzyme N6-(dihydrolipoyl)lysine. [Lipoyl-carrier protein E2]-N6-octanoyl-L-lysine + [Fe-S] cluster scaffold protein carrying a [4Fe-4S]2+ cluster + 2 S-Adenosyl-L-methionine + 2 Reduced [2Fe-2S] ferredoxin + 8 H+ <=> Enzyme N6-(dihydrolipoyl)lysine + [Fe-S] cluster scaffold protein + 2 Hydrogen sulfide + 4 Fe2+ + 2 L-Methionine + 2 5'-Deoxyadenosine + 2 Oxidized [2Fe-2S] ferredoxin (R12423, EC 2.8.1.8). Catalysed by lipoyl synthase: lipA (MUN68_001790).
Step 3: From the substrate of step 1: Octanoyl-[acp] => [Glycine cleavage system H]-N6-octanoyl-L-lysine. Octanoyl-[acp] + Glycine cleavage system H <=> [Glycine cleavage system H]-N6-octanoyl-L-lysine + Acyl-carrier protein (R12428, EC 2.3.1.181). Catalysed by lipoyl(octanoyl) transferase: lipB.
Step 4: [Glycine cleavage system H]-N6-octanoyl-L-lysine => Dihydrolipoylprotein. [Glycine cleavage system H]-N6-octanoyl-L-lysine + [Fe-S] cluster scaffold protein carrying a [4Fe-4S]2+ cluster + 2 S-Adenosyl-L-methionine + 2 Reduced [2Fe-2S] ferredoxin + 8 H+ <=> Dihydrolipoylprotein + [Fe-S] cluster scaffold protein + 2 Hydrogen sulfide + 4 Fe2+ + 2 L-Methionine + 2 5'-Deoxyadenosine + 2 Oxidized [2Fe-2S] ferredoxin (R12424, EC 2.8.1.8). Catalysed by lipoyl synthase: lipA.

## Glycine cleavage system (module M00621, complete in this genome)
Step 1: Glycine + Lipoylprotein <=> [Protein]-S8-aminomethyldihydrolipoyllysine + CO2 (R03425, EC 1.4.4.2). Catalysed by glycine cleavage system P protein (glycine dehydrogenase): gcvP (MUN68_013060).
Step 2: [Protein]-S8-aminomethyldihydrolipoyllysine + Tetrahydrofolate <=> Dihydrolipoylprotein + 5,10-Methylenetetrahydrofolate + Ammonia (R04125, EC 2.1.2.10). Catalysed by glycine cleavage system T protein (aminomethyltransferase): gcvT (MUN68_005780).
Step 3: Dihydrolipoylprotein <=> Lipoylprotein. Dihydrolipoylprotein + NAD+ <=> Lipoylprotein + NADH + H+ (R03815, EC 1.8.1.4). Catalysed by dihydrolipoyl dehydrogenase: lpdA.
Step 4: From the substrate of step 2: Glycine + Tetrahydrofolate => Ammonia + 5,10-Methylenetetrahydrofolate. Glycine + Tetrahydrofolate + NAD+ <=> 5,10-Methylenetetrahydrofolate + Ammonia + CO2 + NADH + H+ (R01221, EC 1.4.1.27). Catalysed by glycine cleavage system P protein (glycine dehydrogenase): gcvP; dihydrolipoyl dehydrogenase: lpdA; glycine cleavage system T protein (aminomethyltransferase): gcvT; glycine cleavage system H protein: gcvH (MUN68_000795).

## Further reactions
  2-Oxoglutarate + Thiamin diphosphate => 3-Carboxy-1-hydroxypropyl-ThPP. 2-Oxoglutarate + Thiamin diphosphate <=> 3-Carboxy-1-hydroxypropyl-ThPP + CO2 (R00621, EC 1.2.4.2). Catalysed by 2-oxoglutarate dehydrogenase E1 component: MUN68_000240.
  3-Carboxy-1-hydroxypropyl-ThPP + Enzyme N6-(lipoyl)lysine <=> [Dihydrolipoyllysine-residue succinyltransferase] S-succinyldihydrolipoyllysine + Thiamin diphosphate (R03316, EC 1.2.4.2). Catalysed by 2-oxoglutarate dehydrogenase E1 component: MUN68_000240.
  Links Thiamin diphosphate + 3-Methyl-2-oxobutanoic acid and 2-Methyl-1-hydroxypropyl-ThPP. 3-Methyl-2-oxobutanoic acid + Thiamin diphosphate <=> 2-Methyl-1-hydroxypropyl-ThPP + CO2 (R07599, EC 1.2.4.4). Catalysed by 2-oxoisovalerate dehydrogenase E1 component: MUN68_001600, MUN68_007025.
  Links 2-Methyl-1-hydroxypropyl-ThPP + Enzyme N6-(lipoyl)lysine and Thiamin diphosphate + [Dihydrolipoyllysine-residue (2-methylpropanoyl)transferase] S-(2-methylpropanoyl)dihydrolipoyllysine. 2-Methyl-1-hydroxypropyl-ThPP + Enzyme N6-(lipoyl)lysine <=> [Dihydrolipoyllysine-residue (2-methylpropanoyl)transferase] S-(2-methylpropanoyl)dihydrolipoyllysine + Thiamin diphosphate (R07600, EC 1.2.4.4). Catalysed by 2-oxoisovalerate dehydrogenase E1 component: MUN68_001600, MUN68_007025.
  Links Thiamin diphosphate + 4-Methyl-2-oxopentanoate and 3-Methyl-1-hydroxybutyl-ThPP. 4-Methyl-2-oxopentanoate + Thiamin diphosphate <=> 3-Methyl-1-hydroxybutyl-ThPP + CO2 (R07601, EC 1.2.4.4). Catalysed by 2-oxoisovalerate dehydrogenase E1 component: MUN68_001600, MUN68_007025.
  Links 3-Methyl-1-hydroxybutyl-ThPP + Enzyme N6-(lipoyl)lysine and Thiamin diphosphate + [Dihydrolipoyllysine-residue (2-methylpropanoyl)transferase] S-(3-methylbutanoyl)dihydrolipoyllysine. 3-Methyl-1-hydroxybutyl-ThPP + Enzyme N6-(lipoyl)lysine <=> [Dihydrolipoyllysine-residue (2-methylpropanoyl)transferase] S-(3-methylbutanoyl)dihydrolipoyllysine + Thiamin diphosphate (R07602, EC 1.2.4.4). Catalysed by 2-oxoisovalerate dehydrogenase E1 component: MUN68_001600, MUN68_007025.
  Links Thiamin diphosphate + (S)-3-Methyl-2-oxopentanoic acid and 2-Methyl-1-hydroxybutyl-ThPP. (S)-3-Methyl-2-oxopentanoic acid + Thiamin diphosphate <=> 2-Methyl-1-hydroxybutyl-ThPP + CO2 (R07603, EC 1.2.4.4). Catalysed by 2-oxoisovalerate dehydrogenase E1 component: MUN68_001600, MUN68_007025.
  Links 2-Methyl-1-hydroxybutyl-ThPP + Enzyme N6-(lipoyl)lysine and Thiamin diphosphate + [Dihydrolipoyllysine-residue (2-methylpropanoyl)transferase] S-(2-methylbutanoyl)dihydrolipoyllysine. 2-Methyl-1-hydroxybutyl-ThPP + Enzyme N6-(lipoyl)lysine <=> [Dihydrolipoyllysine-residue (2-methylpropanoyl)transferase] S-(2-methylbutanoyl)dihydrolipoyllysine + Thiamin diphosphate (R07604, EC 1.2.4.4). Catalysed by 2-oxoisovalerate dehydrogenase E1 component: MUN68_001600, MUN68_007025.
  [Dihydrolipoyllysine-residue succinyltransferase] S-glutaryldihydrolipoyllysine => Enzyme N6-(dihydrolipoyl)lysine + Glutaryl-CoA. Glutaryl-CoA + Enzyme N6-(dihydrolipoyl)lysine <=> CoA + [Dihydrolipoyllysine-residue succinyltransferase] S-glutaryldihydrolipoyllysine (R02571, EC 2.3.1.61). Catalysed by 2-oxoglutarate dehydrogenase E2 component (dihydrolipoamide succinyltransferase): odhB (MUN68_000235), MUN68_001595, MUN68_012830.
  [Dihydrolipoyllysine-residue succinyltransferase] S-succinyldihydrolipoyllysine => Succinyl-CoA + Enzyme N6-(dihydrolipoyl)lysine. Succinyl-CoA + Enzyme N6-(dihydrolipoyl)lysine <=> CoA + [Dihydrolipoyllysine-residue succinyltransferase] S-succinyldihydrolipoyllysine (R02570, EC 2.3.1.61). Catalysed by 2-oxoglutarate dehydrogenase E2 component (dihydrolipoamide succinyltransferase): odhB, MUN68_001595, MUN68_012830.

## Modules complete in this genome
  Glycine cleavage system (M00621)
  Pyruvate oxidation, pyruvate => acetyl-CoA (M00307)
  Lipoic acid biosynthesis, plants and bacteria, octanoyl-ACP => dihydrolipoyl-E2/H (M00881)
